Nicotinate and nicotinamide metabolism - Theropithecus gelada (gelada)
KEGG pathway tge00760
Organism: Theropithecus gelada (gelada) (Eukaryotes > Animals > Mammals > Primates)
Genes are placed on KEGG's reference pathway by orthology. The organism may not use every step.
Class: Metabolism > Metabolism of cofactors and vitamins

NAD biosynthesis, aspartate => quinolinate => NAD (module M00115, partly present):
Step 1: L-Aspartate => Iminoaspartate. L-Aspartate + NAD+ <=> Iminoaspartate + NADH + H+ (R07410, EC 1.4.1.21). Catalysed by aspartate dehydrogenase: ASPDH (112613051). Alternatively: L-Aspartate + NADP+ <=> Iminoaspartate + NADPH + H+ (R07407, EC 1.4.1.21). Catalysed by aspartate dehydrogenase: ASPDH.
Step 2: Iminoaspartate => Quinolinate. Reaction R04292. No gene is listed for this step.
Step 3: Quinolinate => Nicotinate D-ribonucleotide. Nicotinate D-ribonucleotide + Diphosphate + CO2 <=> Quinolinate + 5-Phospho-alpha-D-ribose 1-diphosphate (R03348, EC 2.4.2.19). Catalysed by nicotinate-nucleotide pyrophosphorylase (carboxylating): QPRT (112614246).
Step 4: Nicotinate D-ribonucleotide <=> Deamino-NAD+. ATP + Nicotinate D-ribonucleotide <=> Diphosphate + Deamino-NAD+ (R03005, EC 2.7.7.1, 2.7.7.18). Catalysed by nicotinamide mononucleotide adenylyltransferase: NMNAT2 (112607976), NMNAT3 (112618731), NMNAT1 (112636072).
Step 5: Deamino-NAD+ => NAD+. ATP + Deamino-NAD+ + L-Glutamine + H2O <=> AMP + Diphosphate + NAD+ + L-Glutamate (R00257, EC 6.3.5.1). Catalysed by NAD+ synthase (glutamine-hydrolysing): NADSYN1 (112606696).

Further reactions:
Nicotinate D-ribonucleotide <=> Nicotinate. Nicotinate D-ribonucleotide + Diphosphate + ADP + Orthophosphate <=> Nicotinate + 5-Phospho-alpha-D-ribose 1-diphosphate + ATP + H2O + H+ (R01724, EC 6.3.4.21). Catalysed by nicotinate phosphoribosyltransferase: NAPRT (112630790).
Nicotinate D-ribonucleotide => Nicotinate D-ribonucleoside. Nicotinate D-ribonucleotide + H2O <=> Nicotinate D-ribonucleoside + Orthophosphate (R03346, EC 3.1.3.5). Catalysed by 5'-nucleotidase: NT5C1B (112605077), NT5C1A (112606409), NT5M (112609652), NT5C (112610409), NT5C2 (112631142); 5'-nucleotidase: NT5E (112622905).
Nicotinate D-ribonucleoside <=> Nicotinate. Nicotinate D-ribonucleoside + Orthophosphate <=> Nicotinate + alpha-D-Ribose 1-phosphate + H+ (R02295, EC 2.4.2.1). Catalysed by purine-nucleoside phosphorylase: PNP (112628737).
Nicotinate D-ribonucleoside => Nicotinate D-ribonucleotide. Nicotinate D-ribonucleotide + ADP <=> Nicotinate D-ribonucleoside + ATP (R03347, EC 2.7.1.173). Catalysed by nicotinamide/nicotinate riboside kinase: NMRK1 (112608235), NMRK2 (112613013).
Deamino-NAD+ => Nicotinate D-ribonucleotide. Deamino-NAD+ + H2O <=> AMP + Nicotinate D-ribonucleotide (R03004, EC 3.6.1.22, 3.6.1.9). Catalysed by ectonucleotide pyrophosphatase/phosphodiesterase family member 1/3: ENPP3 (112622681), ENPP1 (112623392); NAD+ diphosphatase: NUDT12 (112627141), NUDT13 (112631950).
NAD+ => Nicotinamide. NAD+ + H2O <=> Nicotinamide + ADP-ribose (R00102, EC 3.2.2.6). Catalysed by ADP-ribosyl cyclase 1: CD38 (112624454); ADP-ribosyl cyclase 2: BST1 (112625503); NAD(+) hydrolase SARM1: SARM1 (112609044).
Nicotinamide => 1-Methylnicotinamide. S-Adenosyl-L-methionine + Nicotinamide + H+ <=> S-Adenosyl-L-homocysteine + 1-Methylnicotinamide (R01269, EC 2.1.1.1). Catalysed by nicotinamide N-methyltransferase: NNMT (112606199).
1-Methylnicotinamide => N1-Methyl-4-pyridone-5-carboxamide. 1-Methylnicotinamide + Oxygen + H2O <=> N1-Methyl-4-pyridone-5-carboxamide + Hydrogen peroxide + H+ (R04085, EC 1.2.3.1). Catalysed by aldehyde oxidase: 112635867, AOX1 (112636354), 112636356.
1-Methylnicotinamide => N1-Methyl-2-pyridone-5-carboxamide. 1-Methylnicotinamide + Oxygen + H2O <=> N1-Methyl-2-pyridone-5-carboxamide + Hydrogen peroxide + H+ (R08408, EC 1.2.3.1). Catalysed by aldehyde oxidase: 112635867, AOX1, 112636356.
NAD+ => Nicotinamide D-ribonucleotide. NAD+ + H2O <=> AMP + Nicotinamide D-ribonucleotide (R00103, EC 3.6.1.22, 3.6.1.9). Catalysed by ectonucleotide pyrophosphatase/phosphodiesterase family member 1/3: ENPP3, ENPP1; NAD+ diphosphatase: NUDT12, NUDT13.
Nicotinamide D-ribonucleotide <=> NAD+. ATP + Nicotinamide D-ribonucleotide <=> Diphosphate + NAD+ (R00137, EC 2.7.7.1, 2.7.7.18). Catalysed by nicotinamide mononucleotide adenylyltransferase: NMNAT2, NMNAT3, NMNAT1.
NAD+ => NADP+. ATP + NAD+ <=> ADP + NADP+ (R00104, EC 2.7.1.23). Catalysed by NAD+ kinase: NADK2 (112625830), NADK (112632150).
NADP+ => Nicotinamide. NADP+ + Nicotinate <=> Nicotinamide + Nicotinic acid adenine dinucleotide phosphate (R00119, EC 2.4.99.20). Catalysed by ADP-ribosyl cyclase 1: CD38; ADP-ribosyl cyclase 2: BST1.
NAD+ => Nicotinamide. NAD+ + Histone N6-acetyl-L-lysine + H2O <=> Nicotinamide + Histone-L-lysine + O-Acetyl-ADP-ribose + H+ (R10633, EC 2.3.1.286). Catalysed by NAD-dependent protein deacetylase sirtuin 1: SIRT1 (112632129); NAD-dependent protein deacetylase sirtuin 2: SIRT2 (112612948); NAD-dependent protein deacetylase sirtuin 3: SIRT3 (112606036); NAD-dependent protein deacetylase/lipoamidase sirtuin 4: SIRT4 (112634938); NAD-dependent protein deacetylase sirtuin 5: SIRT5 (112622881); NAD-dependent protein deacetylase sirtuin 6: SIRT6 (112613307); NAD-dependent protein deacetylase sirtuin 7: SIRT7 (112609419).
NAD+ => Nicotinamide. NAD+ + Protein N6-acetyl-L-lysine + H2O <=> Nicotinamide + Protein lysine + O-Acetyl-ADP-ribose + H+ (R10634, EC 2.3.1.286). Catalysed by NAD-dependent protein deacetylase sirtuin 1: SIRT1; NAD-dependent protein deacetylase sirtuin 2: SIRT2; NAD-dependent protein deacetylase sirtuin 3: SIRT3; NAD-dependent protein deacetylase/lipoamidase sirtuin 4: SIRT4; NAD-dependent protein deacetylase sirtuin 5: SIRT5; NAD-dependent protein deacetylase sirtuin 6: SIRT6; NAD-dependent protein deacetylase sirtuin 7: SIRT7.
NAD+ <=> NADP+. NADPH + NAD+ + H+ <=> NADP+ + NADH + H+ (R13176, EC 7.1.1.1). Catalysed by proton-translocating NAD(P)+ transhydrogenase: NNT (112626180).
Nicotinamide D-ribonucleotide <=> Nicotinamide. Nicotinamide D-ribonucleotide + Diphosphate <=> Nicotinamide + 5-Phospho-alpha-D-ribose 1-diphosphate (R01271, EC 2.4.2.12). Catalysed by nicotinamide phosphoribosyltransferase: NAMPT (112620069).
Nicotinamide D-ribonucleotide => Nicotinamide-beta-riboside. Nicotinamide D-ribonucleotide + H2O <=> Nicotinamide-beta-riboside + Orthophosphate (R02323, EC 3.1.3.5). Catalysed by 5'-nucleotidase: NT5C1B, NT5C1A, NT5M, NT5C, NT5C2; 5'-nucleotidase: NT5E.
Nicotinamide-beta-riboside <=> Nicotinamide. Nicotinamide-beta-riboside + Orthophosphate <=> Nicotinamide + alpha-D-Ribose 1-phosphate (R02294, EC 2.4.2.1). Catalysed by purine-nucleoside phosphorylase: PNP.
Nicotinamide-beta-riboside => Nicotinamide D-ribonucleotide. ATP + Nicotinamide-beta-riboside <=> ADP + Nicotinamide D-ribonucleotide (R02324, EC 2.7.1.22). Catalysed by nicotinamide/nicotinate riboside kinase: NMRK1, NMRK2.

Compounds on the reference map, across all species:
NAD+; NADP+; Pyruvate; Succinate; L-Aspartate; Glycerone phosphate; Fumarate; Nicotinamide; Propanoate; Succinate semialdehyde; Nicotinate; 4-Aminobutanoate; Nicotinamide D-ribonucleotide; Nicotine; Deamino-NAD+; 2,3-Dimethylmaleate; 6-Hydroxynicotinate; (S)-6-Hydroxynicotine; 2,5-Dihydroxypyridine; Nicotinate D-ribonucleotide; 6-Hydroxypseudooxynicotine; Maleic acid; Maleamate; Methylitaconate; 1-Methylnicotinamide; 2-Methyleneglutarate; (R)-6-Hydroxynicotine; 2,6-Dihydroxypyridine; Nicotinamide-beta-riboside; 2,3,6-Trihydroxypyridine; (2R,3S)-2,3-Dimethylmalate; Quinolinate; 6-Oxo-1,4,5,6-tetrahydronicotinate; Nicotinurate; Iminoaspartate; Nicotinate D-ribonucleoside; N1-Methyl-2-pyridone-5-carboxamide; N1-Methyl-4-pyridone-5-carboxamide; 1-Methylpyrrolinium; 2,6-Dihydroxynicotinate; 2,6-Dihydroxypseudooxynicotine; 4-Methylaminobutyrate; 2,6-Dihydroxy-N-methylmyosmine; Blue pigment; 2-Formylglutarate; (R)-Nicotine; (S)-2-(Hydroxymethyl)glutarate; N-Formylmaleamic acid; 4-Oxo-1-(3-pyridyl)-1-butanone; 3-Succinoylpyridine; 6-Hydroxy-3-succinoylpyridine; Pseudooxynicotine; 3,3'-Bipyridine-2,2',5,5',6,6'-hexol; 5-(N-Methyl-4,5-dihydro-1H-pyrrol-2-yl)pyridin-2-ol; N-Methylmyosmine

Modules complete in this genome:
NAD biosynthesis, tryptophan => quinolinate => NAD (M00912)

Related pathways:
Citrate cycle (TCA cycle); Alanine, aspartate and glutamate metabolism; Tryptophan metabolism; Pyruvate metabolism
